Purine synthesis in Ruminococcus gauvreauii DSM 19829
Subsystem of AGORA2 Ruminococcus gauvreauii DSM 19829, a genome-scale metabolic model of Ruminococcus gauvreauii DSM 19829, version 2.01. It holds 11 reactions and 11 genes.

1. adenylsuccinate lyase (ADSL1r), EC 4.3.2.2
   N6-(1,2-Dicarboxyethyl)-AMP <-> AMP + Fumarate  (cytosol)
   Genes: g.207264.CDS.830 or g.207264.CDS.830

2. adenylosuccinate lyase (ADSL2r), EC 4.3.2.2
   (S)-2-[5-Amino-1-(5-phospho-D-ribosyl)imidazole-4-carboxamido]succinate <-> 5-Amino-1-(5-Phospho-D-ribosyl)imidazole-4-carboxamide + Fumarate  (cytosol)
   Genes: g.207264.CDS.830 or g.207264.CDS.830

3. Phosphoribosylaminoimidazolecarboxamide Formyltransferase (AICART), EC 2.1.2.3
   10-Formyltetrahydrofolate + 5-Amino-1-(5-Phospho-D-ribosyl)imidazole-4-carboxamide <-> 5-Formamido-1-(5-phospho-D-ribosyl)imidazole-4-carboxamide + 5,6,7,8-Tetrahydrofolate  (cytosol)
   Genes: g.207264.CDS.326 and g.207264.CDS.326

4. IMP Cyclohydrolase (IMPC), EC 2.1.2.3, 3.5.4.10
   H2O + IMP <-> 5-Formamido-1-(5-phospho-D-ribosyl)imidazole-4-carboxamide  (cytosol)
   Genes: g.207264.CDS.326 and g.207264.CDS.326

5. Glutamine Phosphoribosyldiphosphate Amidotransferase (GLUPRT), EC 2.4.2.14
   L-glutamine + H2O + 5-Phospho-alpha-D-ribose 1-diphosphate -> L-glutamate + Diphosphate + 5-Phospho-beta-D-ribosylamine  (cytosol)
   Genes: (g.207264.CDS.3066 or g.207264.CDS.230) or g.207264.CDS.2834

6. phosphoribosylglycinamide synthetase (PRAGS), EC 6.3.4.13
   ATP + Glycine + 5-Phospho-beta-D-ribosylamine -> ADP + N1-(5-Phospho-D-ribosyl)glycinamide + H+ + phosphate  (cytosol)
   Genes: g.207264.CDS.2655

7. phosphoribosylglycinamide formyltransferase, irreversible (GARFTi), EC 2.1.2.2
   10-Formyltetrahydrofolate + N1-(5-Phospho-D-ribosyl)glycinamide -> N2-Formyl-N1-(5-phospho-D-ribosyl)glycinamide + H+ + 5,6,7,8-Tetrahydrofolate  (cytosol)
   Genes: g.207264.CDS.2995 or g.207264.CDS.2995

8. Phosphoribosylformylglycinamidine Synthase (PRFGS), EC 6.3.5.3
   ATP + N2-Formyl-N1-(5-phospho-D-ribosyl)glycinamide + L-glutamine + H2O -> ADP + 2-(Formamido)-N1-(5-phospho-D-ribosyl)acetamidine + L-glutamate + H+ + phosphate  (cytosol)
   Genes: g.207264.CDS.2550 and unknown gene and g.207264.CDS.2550

9. phosphoribosylaminoimidazole synthase (PRAIS), EC 6.3.3.1
   ATP + 2-(Formamido)-N1-(5-phospho-D-ribosyl)acetamidine -> ADP + 5-amino-1-(5-phospho-D-ribosyl)imidazole + 2 H+ + phosphate  (cytosol)
   Genes: g.207264.CDS.2414 or g.207264.CDS.2414

10. Phosphoribosylaminoimidazole carboxylase (AIRC4), EC 4.1.1.21
   5-amino-1-(5-phospho-D-ribosyl)imidazole + ATP + Bicarbonate -> 5-amino-1-(5-phospho-D-ribosyl)imidazole-4-carboxylate + ADP + H+ + phosphate  (cytosol)
   Genes: g.207264.CDS.2252 and unknown gene

11. phosphoribosylaminoimidazolesuccinocarboxamide synthase (PRASCSi), EC 6.3.2.6
   5-amino-1-(5-phospho-D-ribosyl)imidazole-4-carboxylate + L-aspartate + ATP -> (S)-2-[5-Amino-1-(5-phospho-D-ribosyl)imidazole-4-carboxamido]succinate + ADP + H+ + phosphate  (cytosol)
   Genes: g.207264.CDS.92 or g.207264.CDS.2414

Genes: g.207264.CDS.830, g.207264.CDS.326, g.207264.CDS.2252, g.207264.CDS.2995, g.207264.CDS.3066, g.207264.CDS.230, g.207264.CDS.2834, g.207264.CDS.2655, g.207264.CDS.2414, g.207264.CDS.92, g.207264.CDS.2550